Fatty acid beta-oxidation in Celeribacter ethanolicus

Class: Lipid metabolism. Proteins placed by automatic annotation (unreviewed entries).

Member: 3-hydroxyacyl-CoA dehydrogenase (EC 1.1.1.35). Genes: CEW89_01135 (A0A291G8F0), CEW89_05640 (A0A291GA81), CEW89_18490 (A0A291GGT1)
  a (3S)-3-hydroxyacyl-CoA + NAD(+) = a 3-oxoacyl-CoA + NADH + H(+) [RHEA:22432]
Other members. Genes: CEW89_08265 (A0A291GBQ3)
